Organism: Globicatella sanguinis UMB0514, genome GCF_002847845.2 (Bacilli); 3 of 6 orthologous groups of one pathway present.

- PckA, Phosphoenolpyruvate carboxykinase, ATP-dependent (COG1866; EC 4.1.1.49): CYJ72_RS05135 (WP_066126378.1, 547 aa)
  oxaloacetate + ATP = phosphoenolpyruvate + ADP + CO2
- FbpC, Fructose-1,6-bisphosphatase (COG3855; EC 3.1.3.11): CYJ72_RS06200 (WP_180764824.1, 624 aa)
  beta-D-fructose 1,6-bisphosphate + H2O = beta-D-fructose 6-phosphate + phosphate
- SuhB, Archaeal fructose-1,6-bisphosphatase (COG0483; EC 3.1.3.11): CYJ72_RS02215 (WP_066125405.1, 267 aa)
  beta-D-fructose 1,6-bisphosphate + H2O = beta-D-fructose 6-phosphate + phosphate
Not found in this genome: PpsA (COG0574), PckG (COG1274), Fbp (COG0158)

Pathway or system: Gluconeogenesis.
